Pathway: Styrene degradation - Shigella sp. PAMC 28760
KEGG pathway shq00643
Organism: Shigella sp. PAMC 28760 (Prokaryotes > Bacteria > Enterobacteria > Shigella)
The steps and any description are KEGG's general ones. This genome's genes are matched to them by orthology.
Class: Metabolism > Xenobiotics biodegradation and metabolism

Reactions:
Lactoyl-CoA => (S)-Lactate. Lactoyl-CoA + Acetate <=> (S)-Lactate + Acetyl-CoA (R05508, EC 2.8.3.1). Catalysed by propionate CoA-transferase: A0259_02675.
Phenylacetaldehyde => Phenylacetic acid. Phenylacetaldehyde + NAD+ + H2O <=> Phenylacetic acid + NADH + H+ (R02536, EC 1.2.1.39). Catalysed by phenylacetaldehyde dehydrogenase: A0259_11040.
